DTTP biosynthesis in Zymobacter palmae

Class: Pyrimidine metabolism. Proteins placed by automatic annotation (unreviewed entries).

Member: thymidylate synthase (EC 2.1.1.45). Genes: thyA (ZBT109_0525, A0A348HCG1)
  dUMP + (6R)-5,10-methylene-5,6,7,8-tetrahydrofolate = 7,8-dihydrofolate + dTMP [RHEA:12104]
